One subsystem of EMBL GEMs Mycobacterium parafortuitum CCUG 20999, a genome-scale metabolic model of Mycobacterium parafortuitum CCUG 20999: 19 reactions and 14 genes.
The model file names no subsystems; reactions are grouped by the subsystem or pathway that their identifiers have in BiGG, VMH, KEGG or MetaCyc, so a group may be only a fragment of its pathway.

1. Homoserine O trans acetylase, EC 2.3.1.31
   Acetyl-CoA + L-Homoserine <=> CoA + O Acetyl L homoserine  (cytosol)
   Genes: WP_083143639.1 or WP_083145799.1

2. O acetylhomoserine  thiol  lyase, EC 2.5.1.49
   Hydrogen sulfide + O Acetyl L homoserine => Acetate + H+ + L-Homocysteine  (cytosol)

3. Adenosylhomocysteinase, EC 3.3.1.1
   S-Adenosyl-L-homocysteine + H2O <=> Adenosine + L-Homocysteine  (cytosol)
   Genes: WP_083143109.1

4. Cystathionine beta synthase, EC 4.2.1.22
   L-Homocysteine + L-Serine => L-Cystathionine + H2O  (cytosol)
   Genes: WP_083145553.1

5. Cystathionine g lyase, EC 4.4.1.1
   L-Cystathionine + H2O => 2-Oxobutanoate + L-Cysteine + Ammonium  (cytosol)
   Genes: WP_083141538.1

6. O-succinylhomoserine lyase (L-cysteine), EC 2.5.1.48
   L-Cysteine + O-Succinyl-L-homoserine => L-Cystathionine + H+ + Succinate  (cytosol)
   Genes: WP_083141538.1 or (WP_083142261.1 and WP_083145551.1)

7. Cystathionine b-lyase, EC 4.4.1.8
   L-Cystathionine + H2O => L-Homocysteine + Ammonium + Pyruvate  (cytosol)
   Genes: WP_083145798.1

8. Homocysteine S-methyltransferase, EC 2.1.1.10
   S-Adenosyl-L-methionine + L-Homocysteine => S-Adenosyl-L-homocysteine + H+ + L-Methionine  (cytosol)
   Genes: WP_083142121.1 or WP_083144024.1

9. Cytosine 5 methyltransferase, EC 2.1.1.37
   S-Adenosyl-L-methionine + Cytosine <=> S-Adenosyl-L-homocysteine + H+ + 5-Methylcytosine  (cytosol)

10. Methionine adenosyltransferase, EC 2.5.1.6
   ATP + H2O + L-Methionine => S-Adenosyl-L-methionine + Phosphate + Diphosphate  (cytosol)
   Genes: WP_083145297.1

11. Methionine oxidation (spontaneous)
   Hydrogen peroxide + L-Methionine => H2O + L-Methionine Sulfoxide  (cytosol)
   Genes: none (spontaneous)

12. L-methionine-S-oxide reductase, EC 1.8.4.14
   L-Methionine Sulfoxide + Reduced thioredoxin => H2O + L-Methionine + Oxidized thioredoxin  (cytosol)
   Genes: WP_083146232.1

13. Methionine oxidation 2 (spontaneous)
   Hydrogen peroxide + L-Methionine => H2O + L-methionine-R-sulfoxide  (cytosol)
   Genes: none (spontaneous)

14. L-methionine-R-sulfoxide reductase, EC 1.8.4.14
   L-methionine-R-sulfoxide + Reduced thioredoxin => H2O + L-Methionine + Oxidized thioredoxin  (cytosol)
   Genes: WP_083146312.1

15. Methionine synthase, EC 2.1.1.13
   5-Methyltetrahydrofolate + L-Homocysteine => H+ + L-Methionine + 5,6,7,8-Tetrahydrofolate  (cytosol)
   Genes: WP_083144533.1

16. METS, EC 2.1.1.13
   5-Methyltetrahydrofolate + L-Homocysteine => L-Methionine + 5,6,7,8-Tetrahydrofolate  (cytosol)
   Genes: WP_083144533.1

17. Homoserine O-succinyltransferase, EC 2.3.1.46
   L-Homoserine + Succinyl-CoA => CoA + O-Succinyl-L-homoserine  (cytosol)

18. O-succinylhomoserine lyase (H2S), EC 2.5.1.48
   Hydrogen sulfide + O-Succinyl-L-homoserine => H+ + L-Homocysteine + Succinate  (cytosol)
   Genes: WP_083141538.1

19. O succinylhomoserine lyase  elimination   reversible, EC 4.2.99.9
   H2O + O-Succinyl-L-homoserine => 2-Oxobutanoate + H+ + Ammonium + Succinate  (cytosol)
   Genes: WP_083141538.1 or (WP_083142261.1 and WP_083145551.1)

Subsystem: Methionine Metabolism